# Arginine biosynthesis - Cobetia sp. AM6
KEGG pathway cobe00220
Organism: Cobetia sp. AM6 (Prokaryotes > Bacteria > other Gammaproteobacteria > Cobetia)
Genes are placed on KEGG's reference pathway by orthology. The organism may not use every step.
Class: Metabolism > Amino acid metabolism

## Arginine biosynthesis, ornithine => arginine (module M00844, complete in this genome)
1) Carbamoyl phosphate + L-Ornithine => L-Citrulline. Carbamoyl phosphate + L-Ornithine <=> Orthophosphate + L-Citrulline (R01398, EC 2.1.3.3). Catalysed by ornithine carbamoyltransferase: argF (CLAM6_25760).
2) L-Citrulline + L-Aspartate => N-(L-Arginino)succinate. ATP + L-Citrulline + L-Aspartate <=> AMP + Diphosphate + N-(L-Arginino)succinate (R01954, EC 6.3.4.5). Catalysed by argininosuccinate synthase: argG (CLAM6_25730).
3) N-(L-Arginino)succinate => L-Arginine + Fumarate. N-(L-Arginino)succinate <=> Fumarate + L-Arginine (R01086, EC 4.3.2.1). Catalysed by argininosuccinate lyase: argH (CLAM6_01390).

## Arginine biosynthesis, glutamate => acetylcitrulline => arginine (module M00845, partly present)
1) L-Glutamate => N-Acetyl-L-glutamate. Acetyl-CoA + L-Glutamate <=> CoA + N-Acetyl-L-glutamate (R00259, EC 2.3.1.1). Catalysed by glutamate N-acetyltransferase / amino-acid N-acetyltransferase: argJ (CLAM6_07400); amino-acid N-acetyltransferase: argA (CLAM6_03980); N-acetylglutamate synthase: CLAM6_30850.
2) N-Acetyl-L-glutamate => N-Acetyl-L-glutamate 5-phosphate. ATP + N-Acetyl-L-glutamate <=> ADP + N-Acetyl-L-glutamate 5-phosphate (R02649, EC 2.7.2.8). Catalysed by acetylglutamate kinase: argB (CLAM6_31900).
3) N-Acetyl-L-glutamate 5-phosphate => N-Acetyl-L-glutamate 5-semialdehyde. N-Acetyl-L-glutamate 5-semialdehyde + Orthophosphate + NADP+ <=> N-Acetyl-L-glutamate 5-phosphate + NADPH + H+ (R03443, EC 1.2.1.38). Catalysed by N-acetyl-gamma-glutamyl-phosphate reductase: argC (CLAM6_34780).
4) N-Acetyl-L-glutamate 5-semialdehyde => N-Acetylornithine. Reaction R02283. No gene is listed for this step.
5) N-Acetylornithine + Carbamoyl phosphate => N-Acetyl-L-citrulline. Reaction R07245. No gene is listed for this step.
6) N-Acetyl-L-citrulline => L-Citrulline. N-Acetyl-L-citrulline + H2O <=> Acetate + L-Citrulline (R09107, EC 3.5.1.16). Catalysed by acetylornithine deacetylase: CLAM6_24680, CLAM6_28410.
7) L-Citrulline + L-Aspartate => N-(L-Arginino)succinate. Reaction R01954 (argG), as in step 2 of module M00844.
8) N-(L-Arginino)succinate => L-Arginine + Fumarate. Reaction R01086 (argH), as in step 3 of module M00844.

## Ornithine biosynthesis, glutamate => ornithine (module M00028, partly present)
1) L-Glutamate => N-Acetyl-L-glutamate. Reaction R00259 (argJ, argA, CLAM6_30850), as in step 1 of module M00845.
2) N-Acetyl-L-glutamate => N-Acetyl-L-glutamate 5-phosphate. Reaction R02649 (argB), as in step 2 of module M00845.
3) N-Acetyl-L-glutamate 5-phosphate => N-Acetyl-L-glutamate 5-semialdehyde. Reaction R03443 (argC), as in step 3 of module M00845.
4) N-Acetyl-L-glutamate 5-semialdehyde => N-Acetylornithine. Reaction R02283. No gene is listed for this step.
5) N-Acetylornithine => L-Ornithine. N-Acetylornithine + H2O <=> Acetate + L-Ornithine (R00669, EC 3.5.1.16). Catalysed by acetylornithine deacetylase: CLAM6_24680, CLAM6_28410. Alternatively: N-Acetylornithine + L-Glutamate <=> L-Ornithine + N-Acetyl-L-glutamate (R02282, EC 2.3.1.35). Catalysed by glutamate N-acetyltransferase / amino-acid N-acetyltransferase: argJ.

## Ornithine-ammonia cycle (module M00978, partly present)
1) Ammonia => L-Glutamine. ATP + L-Glutamate + Ammonia <=> ADP + Orthophosphate + L-Glutamine (R00253, EC 6.3.1.2). Catalysed by glutamine synthetase: CLAM6_06630, spuI (CLAM6_06660), CLAM6_14370, glnA (CLAM6_34060).
2) L-Glutamine => Carbamoyl phosphate. 2 ATP + L-Glutamine + HCO3- + H2O <=> 2 ADP + Orthophosphate + L-Glutamate + Carbamoyl phosphate (R00575, EC 6.3.5.5). Catalysed by carbamoyl-phosphate synthase large subunit: carB (CLAM6_01620); carbamoyl-phosphate synthase small subunit: carA (CLAM6_01610).
3) Carbamoyl phosphate => L-Citrulline. Reaction R01398 (argF), as in step 1 of module M00844.
4) L-Citrulline => N-(L-Arginino)succinate. Reaction R01954 (argG), as in step 2 of module M00844.
5) N-(L-Arginino)succinate => L-Arginine. Reaction R01086 (argH), as in step 3 of module M00844.
6) L-Arginine => CO2 + Ammonia. Reaction R13308. No gene is listed for this step.

## Further reactions
  L-Glutamate <=> Ammonia. L-Glutamate + NAD+ + H2O <=> 2-Oxoglutarate + Ammonia + NADH + H+ (R00243, EC 1.4.1.2). Catalysed by glutamate dehydrogenase: gdhB (CLAM6_28500).
  L-Glutamine => Ammonia. L-Glutamine + H2O <=> L-Glutamate + Ammonia (R00256, EC 3.5.1.2, 6.3.5.5). Catalysed by glutaminase: glsA (CLAM6_08020); carbamoyl-phosphate synthase large subunit: carB; carbamoyl-phosphate synthase small subunit: carA.
  Urea <=> Urea-1-carboxylate. ATP + Urea + HCO3- <=> ADP + Orthophosphate + Urea-1-carboxylate (R00774, EC 6.3.4.6). Catalysed by urea/guanidine carboxylase: CLAM6_13640.
  Urea-1-carboxylate => CO2. Urea-1-carboxylate + H2O <=> 2 CO2 + 2 Ammonia (R00005, EC 3.5.1.54). Catalysed by allophanate hydrolase: CLAM6_13630.
  Urea => Ammonia + HCO3-. Urea + 2 H2O <=> HCO3- + 2 Ammonia (R13420, EC 3.5.1.5). Catalysed by urease subunit alpha: ureC2 (CLAM6_22370); urease subunit beta: ureB (CLAM6_22380); urease subunit gamma: ureA (CLAM6_22390).
  2-Oxoglutarate => L-Glutamate. L-Alanine + 2-Oxoglutarate <=> Pyruvate + L-Glutamate (R00258, EC 2.6.1.2). Catalysed by alanine-synthesizing transaminase: CLAM6_28330.
  2-Oxoglutarate => L-Glutamate. L-Aspartate + 2-Oxoglutarate <=> Oxaloacetate + L-Glutamate (R00355, EC 2.6.1.1). Catalysed by aspartate aminotransferase: phhC (CLAM6_24760).

## Modules complete in this genome
  Arginine biosynthesis, ornithine => arginine (M00844)
